detoxification of reactive carbonyls in chloroplasts

Organism: Oryza nivara
Source: OnivaraCyc enzyme list, placed on PMN pathways by enzyme name (computationally predicted pathway/genome database)

Identifier: PWY-6786
Synonyms: detoxification of small reactive electrophile species in chloroplasts
Pathway class: Metabolic Clusters; Detoxification
Linked pathways: (Z)-3-hexanal -> lipid peroxidation; (E)-2-pentenal -> lipid peroxidation; pent-1-en-3-one -> lipid peroxidation; (E)-2-hexenal -> lipd peroxidation; trans-4-hexen-3-one -> lipid peroxidation; but-1-en-3-one -> lipid peroxidation; (Z)-but-2-enal -> lipid peroxidation; acrolein -> lipid peroxidation
Evidence in the reference record: author statement, experimental
References: PMID 21169366, 19616008

Summary (from the reference record of this pathway):
General Background Oxidative stress in plants often occurs in response to biotic and abiotic stresses. The reactive oxygen species that form under oxidative stress can damage numerous biomolecules, including proteins and lipids. The chloroplast, an organelle often subject to oxidative stress, contains a high proportion of linolenic and linoleic acids in its membrane. When these prevalent fatty acids undergo lipid peroxidation, a variety of short-chain carbonyls may be formed. A subset of these, α,β-unsaturated carbonyls, such as acrolein are known to cause damage to cells and tissues. In chloroplasts, this damage can threaten to disrupt to vital process of photosynthesis [PMID 18538576, 19578873, 12694595]. Therefore, several mechnisms for detoxifying these reactive carbonyl compounds are present in chloroplasts [PMID 21169366]. Glutathione-S-transferase (GST)-based modification of toxic compounds is one robust system that is supported by high levels of glutathione in the chloroplast. But, there is evidence that compounds such as acrolein reduce the rate of photosynthesis when glutathione needed for detoxification in not available to allow the function of several Calvin cycle enzymes [PMID 19578873]. The NADPH-dependent set of reactions depicted in this metabolic cluster provide another means for reducing the toxicity of reactive eletrophilic carbonyl compounds in the chloroplast [PMID 21169366, 19616008]. Similar pathways for detoxification are likely to exist in the mitochondria and cytosol, but, they will be carried out by a set of related enzymes present in those compartments [PMID 21169366]. About This Pathway Two different type of enzymatic activities that can be used to minimize the threat posed by reactive carbonyl compounds are shown in this metabolic cluster. AOR acts to reduce the the unsaturated bond on α,β-unsaturated carbonyls, leading to the production of saturated ketones and aldehydes. Although the action of this enzyme is important, it cannot detoxify the whole assortment of reactive carbonyl compounds on its own. First, it does not show strong activity against α,β-unsaturated carbonyls that have more than 5 carbons. Second, the saturated aldehydes produced by AOR can also be dangerous to the plant. Therefore, additional enzymes with over-lapping substrate specificities, namely, a chloroplastic aldo-keto reductase and chloroplastic aldehyde reductase contribute to the protection of this organelle by reducing the carbonyl groups on toxic compounds to yield the corresponding alcohols [PMID 21169366, 19616008].

Steps:
1. acrolein + NADPH + H+ <=> allyl alcohol + NADP+ (EC 1.1.1.54; ALLYL-ALCOHOL-DEHYDROGENASE-RXN)
   no enzyme is linked to this step in the database
2. acrolein + NADPH + H+ => 1-propanal + NADP+ (EC 1.3.1; RXN-12281)
   no enzyme is linked to this step in the database
3. H+ + methylglyoxal + NADPH => hydroxyacetone + NADP+ (EC 1.1.1.21; RXN0-4281)
   enzyme: methylglyoxal reductase, encoded by ONIVA06G15140, ONIVA05G02630, ONIVA10G11400, ONIVA03G35440, ONIVA07G26500, ONIVA07G17020, ONIVA07G03090, ONIVA07G03100
4. (Z)-3-hexanal + NADPH + H+ => (Z)-hex-3-en-ol + NADP+ (EC 1.1.1; RXN-12300)
   enzyme: cis-3-hexenal reducatase, encoded by ONIVA06G15140, ONIVA05G02630, ONIVA10G11400, ONIVA03G35440, ONIVA07G17020, ONIVA07G03090, ONIVA07G03100
5. (E)-2-hexenal + NADPH + H+ => (E)-2-hexenol + NADP+ (EC 1.1.1.2; RXN-12299)
   enzyme: trans-2-hexenal reductase, encoded by ONIVA06G15140, ONIVA05G02630, ONIVA10G11400, ONIVA03G35440, ONIVA07G26500, ONIVA07G17020, ONIVA07G03090, ONIVA07G03100
6. (E)-2-pentenal + NADPH + H+ => (E)-2-pentenol + NADP+ (EC 1.1.1; RXN-12297)
   enzyme: trans-2-pentenal reductase, encoded by ONIVA06G15140, ONIVA05G02630, ONIVA10G11400, ONIVA03G35440, ONIVA07G26500, ONIVA07G17020, ONIVA07G03090, ONIVA07G03100
7. trans-4-hexen-3-one + NADPH + H+ => hexan-3-one + NADP+ (EC 1.3.1; RXN-12296)
   no enzyme is linked to this step in the database
8. pent-1-en-3-one + NADPH + H+ => 1-pentan-3-one + NADP+ (EC 1.3.1; RXN-12295)
   no enzyme is linked to this step in the database
9. but-1-en-3-one + NADPH + H+ => butan-2-one + NADP+ (EC 1.3.1; RXN-12293)
   no enzyme is linked to this step in the database
10. (Z)-but-2-enal + NADPH + H+ => 1-butanal + NADP+ (EC 1.3.1; RXN-12292)
   no enzyme is linked to this step in the database

Genes (8): ONIVA06G15140, ONIVA05G02630, ONIVA10G11400, ONIVA03G35440, ONIVA07G26500, ONIVA07G17020, ONIVA07G03090, ONIVA07G03100
